Organism: Erigeron canadensis
Source: MapMan bin assignment (PLAZA 5.0)

Glutamine-dependent synthetase (3):
ECA248G3094, ECA236G1528, ECA247G2550

L-asparaginase (3):
ECA232G2038, ECA246G0806, ECA247G1579

Aminotransaminase (1):
ECA233G2606

Omega-amidase (2):
ECA247G1321, ECA234G2841

MapMan bin: Amino acid metabolism > biosynthesis > aspartate family > asparagine
Identifier: 4.1.2.1
Parent bin: Amino acid metabolism > biosynthesis > aspartate family
Child terms with annotated genes: Amino acid metabolism > biosynthesis > aspartate family > asparagine > glutamine-dependent asparagine synthetase (3); Amino acid metabolism > biosynthesis > aspartate family > asparagine > L-asparaginase (3); Amino acid metabolism > biosynthesis > aspartate family > asparagine > asparagine aminotransaminase (1); Amino acid metabolism > biosynthesis > aspartate family > asparagine > omega-amidase (2)
